Gut microbiome atlas model msp_0650: Ubiquinone and other terpenoid-quinone biosynthesis
Organism: unclassified Agathobaculum (metagenomic species pangenome msp_0650)
10 reactions.
The model file names no subsystems; reactions are grouped by the subsystem or pathway that their identifiers have in BiGG, VMH, KEGG or MetaCyc, so a group may be only a fragment of its pathway.

1. L-Tyrosine:2-oxoglutarate aminotransferase (rxn00527), EC 2.6.1.1, 2.6.1.1, 2.6.1.9, 2.6.1.5, 2.6.1.57, 2.6.1.9
   2-Oxoglutarate + L-Tyrosine ⇌ L-Glutamate + p-hydroxyphenylpyruvate  (cytosol)

2. O-Succinylbenzoate:CoA ligase (AMP-forming) (rxn02831), EC 6.2.1.26
   ATP + CoA + H+ + Succinylbenzoate → PPi + AMP + Succinylbenzoyl-CoA  (cytosol)

3. 2-octaprenyl-6-hydroxyphenol methylase (rxn03395), EC 2.1.1.64
   S-Adenosyl-L-methionine + 2-Octaprenyl-6-hydroxyphenol → S-Adenosyl-homocysteine + H+ + 2-Octaprenyl-6-methoxyphenol  (cytosol)

4. 3-demethylubiquinone-9 3-o-methyltransferase (rxn11946), EC 2.1.1.64
   S-Adenosyl-L-methionine + 2-Octaprenyl-3-methyl-5-hydroxy-6-methoxy-1,4-benzoquinone ⇌ S-Adenosyl-homocysteine + Ubiquinone-8  (cytosol)

5. S-adenosyl-L-methionine:3-polyprenylcatechol 1-O-methyltransferase (rxn14029), EC 2.1.1.-
   S-Adenosyl-L-methionine + 3-Polyprenylcatechol ⇌ S-Adenosyl-homocysteine + 2-Polyprenyl-6-methoxyphenol  (cytosol)

6. rxn03397, EC 2.1.1.-
   S-Adenosyl-L-methionine + 2-Octaprenyl-6-methoxy-1,4-benzoquinone → S-Adenosyl-homocysteine + H+ + 2-Octaprenyl-3-methyl-6-methoxy-1,4-benzoquinone  (cytosol)

7. rxn04674, EC 2.1.1.-
   S-Adenosyl-L-methionine + Demethylphylloquinone → S-Adenosyl-homocysteine + H+ + Vitamin K1  (cytosol)

8. s-adenosylmethione:2-demethylmenaquinol methyltransferase (rxn06831), EC 2.1.1.-
   S-Adenosyl-L-methionine + H+ + 2dmmq7 → S-Adenosyl-homocysteine + mql7  (cytosol)

9. 2-succinyl-5-enolpyruvyl-6-hydroxy-3-cyclohexene-1-carboxylate (rxn11702), EC 2.2.1.9
   2-Oxoglutarate + H+ + Isochorismate → CO2 + 2-Succinyl-5-enolpyruvyl-6-hydroxy-3-cyclohexene-1-carboxylate  (cytosol)

10. 2-succinyl-6-hydroxy-2,4-cyclohexadiene-1-carboxylate synthase (rxn11703), EC 4.2.99.20
   2-Succinyl-5-enolpyruvyl-6-hydroxy-3-cyclohexene-1-carboxylate → Pyruvate + SHCHC  (cytosol)